# Arginine and proline metabolism - Rasiella rasia
KEGG pathway mgel00330
Organism: Rasiella rasia (Prokaryotes > Bacteria > Bacteroidota > Rasiella)
Derived from the reference map by orthology, which does not show that the pathway is active here.
Only part of this genome's gene assignments is listed here.
Class: Metabolism > Amino acid metabolism

Reactions
N4-Acetylaminobutanal => 4-Acetamidobutanoate. N4-Acetylaminobutanal + NAD+ + H2O <=> 4-Acetamidobutanoate + NADH + H+ (R05050, EC 1.2.1.3). Catalysed by aldehyde dehydrogenase (NAD+): G5B37_14860.
L-Ornithine <=> L-Glutamate 5-semialdehyde. L-Ornithine + 2-Oxoglutarate <=> L-Glutamate 5-semialdehyde + L-Glutamate (R00667, EC 2.6.1.13). Catalysed by ornithine--oxo-acid transaminase: rocD (G5B37_01730).
L-Glutamate 5-semialdehyde => L-Glutamate. L-Glutamate 5-semialdehyde + NADP+ + H2O <=> L-Glutamate + NADPH + H+ (R13148, EC 1.2.1.88). Catalysed by 1-pyrroline-5-carboxylate dehydrogenase: pruA (G5B37_12915).
4-Aminobutyraldehyde => 4-Aminobutanoate. 4-Aminobutyraldehyde + NADP+ + H2O <=> 4-Aminobutanoate + NADPH + H+ (R01986, EC 1.2.1.3). Catalysed by aldehyde dehydrogenase (NAD+): G5B37_14860.
4-Aminobutyraldehyde => 4-Aminobutanoate. 4-Aminobutyraldehyde + NAD+ + H2O <=> 4-Aminobutanoate + NADH + H+ (R02549, EC 1.2.1.3). Catalysed by aldehyde dehydrogenase (NAD+): G5B37_14860.
N1-(3-Aminopropyl)agmatine => Urea + Spermidine. N1-(3-Aminopropyl)agmatine + H2O <=> Spermidine + Urea (R10347, EC 3.5.3.24). Catalysed by N1-aminopropylagmatine ureohydrolase: speB (G5B37_07610).
L-Glutamate 5-semialdehyde => L-Glutamate. L-Glutamate 5-semialdehyde + NAD+ + H2O <=> L-Glutamate + NADH + H+ (R00245, EC 1.2.1.88). Catalysed by 1-pyrroline-5-carboxylate dehydrogenase: pruA.
(S)-1-Pyrroline-5-carboxylate => L-Glutamate. (S)-1-Pyrroline-5-carboxylate + NAD+ + 2 H2O <=> L-Glutamate + NADH + H+ (R00707, EC 1.2.1.88). Catalysed by 1-pyrroline-5-carboxylate dehydrogenase: pruA.
L-4-Hydroxyglutamate semialdehyde => L-erythro-4-Hydroxyglutamate. L-erythro-4-Hydroxyglutamate + NADH + H+ <=> L-4-Hydroxyglutamate semialdehyde + NAD+ + H2O (R05051, EC 1.2.1.88). Catalysed by 1-pyrroline-5-carboxylate dehydrogenase: pruA.
L-1-Pyrroline-3-hydroxy-5-carboxylate => L-erythro-4-Hydroxyglutamate. L-1-Pyrroline-3-hydroxy-5-carboxylate + NAD+ + 2 H2O <=> L-erythro-4-Hydroxyglutamate + NADH + H+ (R04444, EC 1.2.1.88). Catalysed by 1-pyrroline-5-carboxylate dehydrogenase: pruA.
L-1-Pyrroline-3-hydroxy-5-carboxylate => L-erythro-4-Hydroxyglutamate. L-1-Pyrroline-3-hydroxy-5-carboxylate + NADP+ + 2 H2O <=> L-erythro-4-Hydroxyglutamate + NADPH + H+ (R04445, EC 1.2.1.88). Catalysed by 1-pyrroline-5-carboxylate dehydrogenase: pruA.
